Organism: Mycobacterium basiliense. Proteins placed by automatic annotation (unreviewed entries).

Sub-pathway: L-tryptophan from chorismate
Step 1 of 5: anthranilate synthase (EC 4.1.3.27). Genes: trpE (MB901379_02242, A0A447GE68)
  chorismate + L-glutamine = anthranilate + pyruvate + L-glutamate + H(+) [RHEA:21732]
Step 2 of 5: anthranilate phosphoribosyltransferase (EC 2.4.2.18). Genes: trpD (MB901379_02943, A0A3S4BX40)
  N-(5-phospho-beta-D-ribosyl)anthranilate + diphosphate = 5-phospho-alpha-D-ribose 1-diphosphate + anthranilate [RHEA:11768]
Step 3 of 5: phosphoribosylanthranilate isomerase (EC 5.3.1.24); 1-(5-phosphoribosyl)-5-[(5-phosphoribosylamino)methylideneamino]imidazole-4-carboxamide isomerase (EC 5.3.1.16). Genes: priA_2 (MB901379_02235, A0A447GDW8)
  N-(5-phospho-beta-D-ribosyl)anthranilate = 1-(2-carboxyphenylamino)-1-deoxy-D-ribulose 5-phosphate [RHEA:21540]
  1-(5-phospho-beta-D-ribosyl)-5-[(5-phospho-beta-D-ribosylamino)methylideneamino]imidazole-4-carboxamide = 5-[(5-phospho-1-deoxy-D-ribulos-1-ylimino)methylamino]-1-(5-phospho-beta-D-ribosyl)imidazole-4-carboxamide [RHEA:15469]
Step 4 of 5: indole-3-glycerol-phosphate synthase (EC 4.1.1.48). Genes: trpC (MB901379_02244, A0A447GDW4)
  1-(2-carboxyphenylamino)-1-deoxy-D-ribulose 5-phosphate + H(+) = (1S,2R)-1-C-(indol-3-yl)glycerol 3-phosphate + CO2 + H2O [RHEA:23476]
Step 5 of 5: tryptophan synthase (EC 4.2.1.20). Genes: trpB (MB901379_02245, A0A3S4BVR0), trpA (MB901379_02246, A0A447GDZ5)
  (1S,2R)-1-C-(indol-3-yl)glycerol 3-phosphate + L-serine = D-glyceraldehyde 3-phosphate + L-tryptophan + H2O [RHEA:10532]

Pathway: L-tryptophan biosynthesis (amino-acid biosynthesis) in Mycobacterium basiliense.
